Organism: Opisthocomus hoazin. Proteins placed by automatic annotation (unreviewed entries).

Sub-pathway: L-asparagine from L-aspartate (L-Gln route)
Step 1 of 1: asparagine synthase (glutamine-hydrolyzing) (EC 6.3.5.4). Genes: N306_06567 (A0A091W8J8)
  L-aspartate + L-glutamine + ATP + H2O = L-asparagine + L-glutamate + AMP + diphosphate + H(+) [RHEA:12228]

Pathway: L-asparagine biosynthesis (amino-acid biosynthesis) in Opisthocomus hoazin.
